Cell cycle organisation > DNA replication > elongation > DNA polymerase delta complex > component POLD2
Beta vulgaris, MapMan bin assignment (PLAZA 5.0)

Identifier: 13.2.3.2.2
Parent bin: Cell cycle organisation > DNA replication > elongation > DNA polymerase delta complex

Genes assigned to this bin (1):
- EL10Ac3g06916
